Organism: Capsella grandiflora
Source: PlantRegMap
Method: promoter motif matches that lie in conserved elements or pass the FunTFBS conservation filter

Targets with a functional binding site (FunTFBS) (314):
Cagra.0133s0050, Cagra.23907s0011, Cagra.0090s0023, Cagra.0202s0041, Cagra.2420s0016, Cagra.0629s0024, Cagra.9490s0014, Cagra.3517s0042, Cagra.15225s0001, Cagra.0757s0003, Cagra.0288s0007, Cagra.1393s0002, Cagra.5641s0031, Cagra.7865s0015, Cagra.6788s0009, Cagra.0133s0049, Cagra.0179s0041, Cagra.8004s0002, Cagra.6722s0001, Cagra.0179s0044, Cagra.0083s0005, Cagra.1085s0056, Cagra.2175s0001, Cagra.0133s0070, Cagra.18243s0001,
Cagra.2179s0039, Cagra.2625s0008, Cagra.9217s0016, Cagra.1850s0015, Cagra.2625s0004, Cagra.0712s0013, Cagra.0086s0045, Cagra.0684s0012, Cagra.0698s0022, Cagra.0824s0031, Cagra.0846s0009, Cagra.0448s0009, Cagra.1671s0105, Cagra.1966s0001, Cagra.0139s0001, Cagra.0430s0018, Cagra.1671s0405, Cagra.11220s0005, Cagra.0005s0004, Cagra.1777s0027, Cagra.3166s0049, Cagra.0147s0028, Cagra.0569s0016, Cagra.1968s0062, Cagra.1725s0081,
Cagra.0612s0005, Cagra.3784s0003, Cagra.0925s0071, Cagra.3467s0009, Cagra.10304s0010, Cagra.0228s0010, Cagra.1305s0022, Cagra.0876s0027, Cagra.1561s0053, Cagra.6942s0015, Cagra.0608s0009, Cagra.0596s0001, Cagra.1157s0029, Cagra.10175s0001, Cagra.4395s0212, Cagra.3380s0001, Cagra.1822s0074, Cagra.4093s0019, Cagra.0736s0008, Cagra.2315s0004, Cagra.1968s0069, Cagra.0380s0056, Cagra.4329s0005, Cagra.0716s0019, Cagra.2692s0024,
Cagra.0608s0014, Cagra.2776s0006, Cagra.2027s0005, Cagra.0846s0008, Cagra.3262s0002, Cagra.7888s0009, Cagra.1036s0018, Cagra.5013s0006, Cagra.1777s0026, Cagra.1561s0054, Cagra.0026s0001, Cagra.10221s0015, Cagra.0259s0015, Cagra.1637s0003, Cagra.8452s0001, Cagra.4170s0002, Cagra.2331s0002, Cagra.1211s0017, Cagra.3418s0007, Cagra.0876s0038, Cagra.1150s0027, Cagra.8563s0002, Cagra.2515s0074, Cagra.12929s0001, Cagra.1508s0019,
Cagra.2776s0013, Cagra.0562s0052, Cagra.0824s0036, Cagra.0448s0039, Cagra.2418s0029, Cagra.0925s0016, Cagra.0686s0033, Cagra.1671s0281, Cagra.5961s0001, Cagra.1517s0041, Cagra.0495s0028, Cagra.0824s0030, Cagra.1433s0007, Cagra.0605s0047, Cagra.1043s0017, Cagra.1891s0003, Cagra.0133s0057, Cagra.0612s0017, Cagra.1696s0038, Cagra.0664s0018, Cagra.0389s0001, Cagra.3527s0050, Cagra.5476s0005, Cagra.4243s0019, Cagra.2584s0003,
Cagra.0342s0008, Cagra.0534s0016, Cagra.4011s0001, Cagra.0495s0039, Cagra.0096s0083, Cagra.0084s0089, Cagra.1365s0050, Cagra.4395s0213, Cagra.2381s0003, Cagra.1268s0020, Cagra.1714s0008, Cagra.1725s0065, Cagra.0964s0008, Cagra.0716s0071, Cagra.7254s0017, Cagra.1456s0004, Cagra.5476s0004, Cagra.1225s0096, Cagra.1725s0009, Cagra.0876s0039, Cagra.0268s0020, Cagra.0684s0035, Cagra.4909s0032, Cagra.7234s0003, Cagra.0578s0085,
Cagra.10304s0011, Cagra.0239s0051, Cagra.0410s0012, Cagra.6263s0010, Cagra.0248s0025, Cagra.0154s0033, Cagra.16217s0001, Cagra.11598s0009, Cagra.2471s0047, Cagra.4326s0007, Cagra.1148s0010, Cagra.2374s0064, Cagra.2495s0015, Cagra.0993s0113, Cagra.2350s0019, Cagra.6133s0025, Cagra.6321s0007, Cagra.0946s0024, Cagra.1305s0024, Cagra.0050s0027, Cagra.0917s0042, Cagra.6624s0027, Cagra.4195s0005, Cagra.1062s0047, Cagra.3501s0087,
Cagra.7623s0002, Cagra.0084s0030, Cagra.2848s0041, Cagra.1466s0001, Cagra.1043s0029, Cagra.2027s0002, Cagra.3517s0004, Cagra.0568s0002, Cagra.6942s0005, Cagra.0897s0082, Cagra.2776s0005, Cagra.0824s0055, Cagra.0851s0003, Cagra.7234s0004, Cagra.0542s0050, Cagra.1401s0001, Cagra.3359s0008, Cagra.0160s0006, Cagra.13424s0003, Cagra.0605s0043, Cagra.2248s0017, Cagra.0891s0041, Cagra.0824s0044, Cagra.0288s0006, Cagra.0998s0011,
Cagra.3418s0006, Cagra.10637s0004, Cagra.1626s0036, Cagra.10840s0025, Cagra.2968s0003, Cagra.1889s0003, Cagra.1618s0005, Cagra.1150s0013, Cagra.0917s0037, Cagra.8367s0003, Cagra.2381s0004, Cagra.0736s0023, Cagra.3954s0027, Cagra.3060s0002, Cagra.2179s0038, Cagra.9568s0001, Cagra.1157s0022, Cagra.1504s0005, Cagra.3356s0047, Cagra.0925s0037, Cagra.0888s0030, Cagra.1372s0013, Cagra.1085s0015, Cagra.1822s0005, Cagra.1961s0013,
Cagra.1013s0028, Cagra.1671s0265, Cagra.2460s0048, Cagra.3501s0012, Cagra.3501s0088, Cagra.1365s0051, Cagra.0888s0031, Cagra.0926s0071, Cagra.6845s0045, Cagra.0537s0024, Cagra.0736s0024, Cagra.1561s0018, Cagra.15036s0058, Cagra.0288s0009, Cagra.16435s0016, Cagra.23907s0012, Cagra.0228s0011, Cagra.0380s0055, Cagra.0917s0038, Cagra.0542s0035, Cagra.1642s0006, Cagra.4497s0012, Cagra.5059s0004, Cagra.6677s0007, Cagra.3418s0004,
Cagra.1393s0003, Cagra.3356s0046, Cagra.2991s0009, Cagra.0448s0020, Cagra.0824s0060, Cagra.12113s0007, Cagra.0605s0044, Cagra.0562s0040, Cagra.4091s0026, Cagra.1968s0115, Cagra.8372s0020, Cagra.1393s0001, Cagra.0568s0146, Cagra.1078s0020, Cagra.0686s0071, Cagra.1642s0083, Cagra.1961s0012, Cagra.1629s0059, Cagra.5647s0013, Cagra.3501s0166, Cagra.0812s0030, Cagra.0993s0107, Cagra.0834s0011, Cagra.3418s0005, Cagra.3501s0110,
Cagra.5414s0044, Cagra.0686s0072, Cagra.0483s0011, Cagra.4894s0004, Cagra.1637s0004, Cagra.1671s0040, Cagra.1194s0033, Cagra.1365s0052, Cagra.1226s0092, Cagra.0712s0034, Cagra.0483s0012, Cagra.4326s0006, Cagra.6254s0001, Cagra.0824s0045, Cagra.2495s0019, Cagra.6845s0021, Cagra.15036s0052, Cagra.1637s0002, Cagra.0402s0038, Cagra.0605s0045, Cagra.8452s0002, Cagra.0686s0034, Cagra.7865s0023, Cagra.0812s0002, Cagra.0050s0010,
Cagra.3501s0167, Cagra.6942s0028, Cagra.6170s0013, Cagra.0239s0022, Cagra.0537s0025, Cagra.6034s0004, Cagra.6133s0026, Cagra.1681s0022, Cagra.2369s0003, Cagra.15036s0034, Cagra.1508s0018, Cagra.0248s0011, Cagra.4553s0020, Cagra.13424s0011

Targets with a motif in a conserved element (939):
Cagra.0001s0014, Cagra.0003s0006, Cagra.0003s0009, Cagra.0007s0036, Cagra.0007s0048, Cagra.0007s0063, Cagra.0007s0068, Cagra.0007s0070, Cagra.0007s0084, Cagra.0026s0003, Cagra.0026s0013, Cagra.0026s0047, Cagra.0026s0054, Cagra.0026s0073, Cagra.0050s0009, Cagra.0050s0088, Cagra.0050s0114, Cagra.0050s0115, Cagra.0050s0116, Cagra.0053s0008, Cagra.0056s0003, Cagra.0056s0004, Cagra.0056s0026, Cagra.0062s0040, Cagra.0062s0041,
Cagra.0068s0010, Cagra.0068s0011, Cagra.0084s0041, Cagra.0084s0054, Cagra.0084s0087, Cagra.0084s0088, Cagra.0086s0033, Cagra.0086s0038, Cagra.0086s0062, Cagra.0086s0063, Cagra.0090s0027, Cagra.0096s0034, Cagra.0096s0041, Cagra.0096s0062, Cagra.0096s0065, Cagra.0096s0080, Cagra.0110s0013, Cagra.0114s0011, Cagra.0114s0028, Cagra.0114s0056, Cagra.0114s0069, Cagra.0120s0005, Cagra.0133s0017, Cagra.0133s0034, Cagra.0133s0058,
Cagra.0133s0091, Cagra.0133s0100, Cagra.0133s0123, Cagra.0133s0124, Cagra.0134s0016, Cagra.0147s0010, Cagra.0147s0012, Cagra.0154s0027, Cagra.0159s0001, Cagra.0167s0012, Cagra.0179s0019, Cagra.0193s0003, Cagra.0193s0004, Cagra.0202s0003, Cagra.0202s0008, Cagra.0202s0037, Cagra.0205s0001, Cagra.0205s0002, Cagra.0210s0006, Cagra.0216s0045, Cagra.0228s0016, Cagra.0228s0034, Cagra.0228s0053, Cagra.0239s0029, Cagra.0239s0052,
Cagra.0244s0007, Cagra.0248s0024, Cagra.0248s0033, Cagra.0248s0041, Cagra.0248s0073, Cagra.0248s0102, Cagra.0248s0110, Cagra.0248s0118, Cagra.0248s0119, Cagra.0248s0131, Cagra.0255s0010, Cagra.0255s0017, Cagra.0255s0024, Cagra.0255s0035, Cagra.0259s0005, Cagra.0268s0022, Cagra.0268s0024, Cagra.0288s0004, Cagra.0288s0008, Cagra.0288s0012, Cagra.0301s0016, Cagra.0316s0007, Cagra.0316s0064, Cagra.0316s0072, Cagra.0316s0075,
Cagra.0334s0009, Cagra.0338s0025, Cagra.0342s0003, Cagra.0342s0005, Cagra.0342s0010, Cagra.0342s0011, Cagra.0342s0038, Cagra.0342s0050, Cagra.0342s0051, Cagra.0380s0010, Cagra.0380s0027, Cagra.0380s0034, Cagra.0380s0041, Cagra.0380s0042, Cagra.0380s0051, Cagra.0380s0064, Cagra.0391s0007, Cagra.0402s0009, Cagra.0402s0010, Cagra.0402s0071, Cagra.0404s0003, Cagra.0404s0004, Cagra.0430s0013, Cagra.0430s0015, Cagra.0430s0056,
Cagra.0430s0057, Cagra.0434s0034, Cagra.0434s0037, Cagra.0434s0040, Cagra.0434s0052, Cagra.0434s0053, Cagra.0434s0064, Cagra.0444s0001, Cagra.0448s0005, Cagra.0450s0015, Cagra.0450s0021, Cagra.0454s0013, Cagra.0456s0013, Cagra.0483s0032, Cagra.0483s0064, Cagra.0483s0065, Cagra.0483s0066, Cagra.0483s0078, Cagra.0487s0015, Cagra.0487s0016, Cagra.0487s0021, Cagra.0495s0033, Cagra.0495s0061, Cagra.0503s0004, Cagra.0534s0021,
Cagra.0534s0027, Cagra.0534s0035, Cagra.0534s0047, Cagra.0534s0048, Cagra.0542s0010, Cagra.0542s0044, Cagra.0542s0058, Cagra.0551s0009, Cagra.0551s0010, Cagra.0551s0060, Cagra.0551s0064, Cagra.0562s0001, Cagra.0562s0051, Cagra.0562s0055, Cagra.0568s0005, Cagra.0568s0066, Cagra.0568s0069, Cagra.0568s0070, Cagra.0568s0077, Cagra.0568s0112, Cagra.0568s0116, Cagra.0568s0125, Cagra.0568s0235, Cagra.0570s0014, Cagra.0570s0042,
Cagra.0578s0002, Cagra.0578s0012, Cagra.0578s0050, Cagra.0578s0062, Cagra.0594s0010, Cagra.0594s0014, Cagra.0596s0019, Cagra.0605s0024, Cagra.0605s0025, Cagra.0605s0059, Cagra.0605s0060, Cagra.0605s0079, Cagra.0605s0080, Cagra.0605s0107, Cagra.0605s0109, Cagra.0612s0018, Cagra.0612s0024, Cagra.0612s0069, Cagra.0612s0070, Cagra.0612s0076, Cagra.0612s0088, Cagra.0613s0003, Cagra.0613s0006, Cagra.0629s0014, Cagra.0635s0006,
Cagra.0635s0007, Cagra.0643s0001, Cagra.0645s0015, Cagra.0645s0025, Cagra.0664s0002, Cagra.0664s0006, Cagra.0664s0019, Cagra.0664s0025, Cagra.0664s0026, Cagra.0664s0068, Cagra.0664s0069, Cagra.0664s0077, Cagra.0664s0083, Cagra.0664s0084, Cagra.0666s0010, Cagra.0666s0012, Cagra.0666s0013, Cagra.0666s0017, Cagra.0666s0019, Cagra.0666s0042, Cagra.0682s0001, Cagra.0686s0020, Cagra.0686s0030, Cagra.0686s0054, Cagra.0686s0079,
Cagra.0691s0003, Cagra.0691s0006, Cagra.0698s0009, Cagra.0698s0010, Cagra.0698s0029, Cagra.0701s0016, Cagra.0701s0023, Cagra.0701s0025, Cagra.0706s0010, Cagra.0712s0001, Cagra.0712s0002, Cagra.0712s0019, Cagra.0712s0021, Cagra.0712s0024, Cagra.0716s0022, Cagra.0716s0033, Cagra.0716s0034, Cagra.0751s0007, Cagra.0751s0023, Cagra.0753s0038, Cagra.0787s0009, Cagra.0799s0004, Cagra.0799s0005, Cagra.0799s0025, Cagra.0799s0080,
Cagra.0799s0095, Cagra.0807s0005, Cagra.0812s0025, Cagra.0824s0015, Cagra.0824s0017, Cagra.0824s0023, Cagra.0824s0027, Cagra.0824s0104, Cagra.0834s0043, Cagra.0839s0006, Cagra.0839s0007, Cagra.0844s0029, Cagra.0844s0030, Cagra.0844s0047, Cagra.0846s0012, Cagra.0846s0013, Cagra.0860s0003, Cagra.0860s0011, Cagra.0860s0023, Cagra.0860s0024, Cagra.0876s0007, Cagra.0876s0023, Cagra.0884s0002, Cagra.0888s0019, Cagra.0891s0018,
Cagra.0891s0019, Cagra.0891s0042, Cagra.0891s0043, Cagra.0891s0055, Cagra.0891s0079, Cagra.0891s0081, Cagra.0891s0095, Cagra.0897s0015, Cagra.0897s0016, Cagra.0897s0022, Cagra.0897s0033, Cagra.0897s0062, Cagra.0906s0015, Cagra.0909s0004, Cagra.0909s0030, Cagra.0914s0001, Cagra.0914s0009, Cagra.0917s0016, Cagra.0917s0017, Cagra.0917s0019, Cagra.0917s0055, Cagra.0917s0069, Cagra.0917s0070, Cagra.0917s0086, Cagra.0925s0064,
Cagra.0926s0008, Cagra.0926s0009, Cagra.0926s0024, Cagra.0926s0041, Cagra.0926s0061, Cagra.0926s0063, Cagra.0943s0005, Cagra.0946s0025, Cagra.0946s0032, Cagra.0952s0001, Cagra.0959s0008, Cagra.0964s0005, Cagra.0964s0006, Cagra.0993s0006, Cagra.0993s0007, Cagra.0993s0034, Cagra.0993s0049, Cagra.0993s0059, Cagra.0993s0060, Cagra.0993s0077, Cagra.0993s0084, Cagra.0993s0095, Cagra.0993s0096, Cagra.10015s0001, Cagra.1004s0009,
Cagra.1013s0001, Cagra.1013s0006, Cagra.1013s0042, Cagra.1013s0046, Cagra.1013s0049, Cagra.10188s0001, Cagra.10221s0002, Cagra.10221s0024, Cagra.1036s0023, Cagra.1036s0040, Cagra.1036s0070, Cagra.1036s0072, Cagra.10427s0001, Cagra.10427s0003, Cagra.1043s0012, Cagra.10445s0012, Cagra.1060s0003, Cagra.1062s0023, Cagra.1062s0025, Cagra.1062s0031, Cagra.1062s0061, Cagra.10726s0013, Cagra.10726s0018, Cagra.1074s0002, Cagra.10840s0003,
Cagra.10840s0006, Cagra.1085s0021, Cagra.1085s0026, Cagra.1085s0046, Cagra.1085s0057, Cagra.1097s0008, Cagra.1100s0005, Cagra.11026s0003, Cagra.11216s0003, Cagra.1131s0005, Cagra.1131s0006, Cagra.1131s0025, Cagra.1136s0012, Cagra.1136s0013, Cagra.11546s0004, Cagra.11546s0006, Cagra.11546s0014, Cagra.1157s0011, Cagra.11598s0006, Cagra.11598s0007, Cagra.1189s0033, Cagra.1194s0009, Cagra.1194s0037, Cagra.1194s0050, Cagra.1194s0062,
Cagra.1202s0001, Cagra.1202s0009, Cagra.12076s0002, Cagra.1211s0005, Cagra.1211s0014, Cagra.1216s0013, Cagra.1225s0014, Cagra.1225s0025, Cagra.1225s0032, Cagra.1225s0079, Cagra.1225s0080, Cagra.1225s0110, Cagra.1226s0045, Cagra.1226s0047, Cagra.1226s0059, Cagra.1226s0060, Cagra.1232s0009, Cagra.12398s0005, Cagra.1255s0005, Cagra.1264s0004, Cagra.1264s0013, Cagra.12804s0004, Cagra.1301s0004, Cagra.1305s0012, Cagra.1305s0027,
Cagra.1310s0001, Cagra.1317s0048, Cagra.1329s0004, Cagra.13360s0002, Cagra.13389s0005, Cagra.13578s0001, Cagra.13578s0004, Cagra.13611s0003, Cagra.1361s0009, Cagra.1361s0016, Cagra.1361s0024, Cagra.1361s0056, Cagra.1361s0067, Cagra.1365s0010, Cagra.1365s0011, Cagra.1365s0012, Cagra.1365s0078, Cagra.1365s0093, Cagra.1365s0107, Cagra.1365s0113, Cagra.13726s0002, Cagra.13768s0009, Cagra.13768s0014, Cagra.13768s0015, Cagra.1383s0011,
Cagra.1383s0014, Cagra.1383s0019, Cagra.1383s0036, Cagra.1383s0037, Cagra.1383s0054, Cagra.1390s0001, Cagra.1393s0007, Cagra.1398s0006, Cagra.1398s0007, Cagra.1398s0008, Cagra.1398s0029, Cagra.1398s0045, Cagra.1399s0010, Cagra.14151s0006, Cagra.1424s0001, Cagra.14303s0002, Cagra.14503s0008, Cagra.1451s0010, Cagra.14571s0005, Cagra.15036s0012, Cagra.15036s0044, Cagra.1504s0022, Cagra.1504s0026, Cagra.1504s0047, Cagra.1504s0056,
Cagra.1504s0057, Cagra.1504s0067, Cagra.1504s0068, Cagra.1504s0069, Cagra.1504s0070, Cagra.1508s0013, Cagra.1508s0051, Cagra.1508s0052, Cagra.1508s0057, Cagra.1508s0078, Cagra.1508s0079, Cagra.1508s0103, Cagra.1508s0108, Cagra.1508s0120, Cagra.1508s0142, Cagra.1508s0175, Cagra.15158s0002, Cagra.1517s0004, Cagra.1517s0016, Cagra.1517s0028, Cagra.1517s0029, Cagra.1517s0033, Cagra.1517s0034, Cagra.1517s0040, Cagra.15322s0001,
Cagra.1535s0008, Cagra.1535s0020, Cagra.1561s0003, Cagra.1561s0004, Cagra.1561s0016, Cagra.1561s0043, Cagra.1561s0044, Cagra.1561s0046, Cagra.1562s0034, Cagra.1562s0036, Cagra.15822s0009, Cagra.15822s0010, Cagra.15822s0013, Cagra.1597s0019, Cagra.16111s0001, Cagra.16111s0010, Cagra.1626s0008, Cagra.1626s0057, Cagra.1629s0021, Cagra.1629s0028, Cagra.1629s0063, Cagra.1629s0080, Cagra.1629s0091, Cagra.1632s0035, Cagra.1642s0041,
Cagra.1642s0064, Cagra.1642s0082, Cagra.1642s0085, Cagra.1642s0086, Cagra.1642s0087, Cagra.1655s0024, Cagra.1655s0025, Cagra.1655s0056, Cagra.1658s0001, Cagra.1658s0007, Cagra.1659s0004, Cagra.16630s0001, Cagra.16630s0004, Cagra.16630s0009, Cagra.1664s0001, Cagra.1670s0008, Cagra.1670s0024, Cagra.1671s0020, Cagra.1671s0025, Cagra.1671s0049, Cagra.1671s0116, Cagra.1671s0166, Cagra.1671s0202, Cagra.1671s0203, Cagra.1671s0244,
Cagra.1671s0251, Cagra.1671s0252, Cagra.1671s0286, Cagra.1671s0297, Cagra.1671s0333, Cagra.16771s0003, Cagra.16778s0005, Cagra.1681s0002, Cagra.1681s0003, Cagra.1681s0013, Cagra.1681s0041, Cagra.1681s0042, Cagra.1681s0051, Cagra.16943s0002, Cagra.1695s0001, Cagra.1696s0031, Cagra.1696s0042, Cagra.1696s0043, Cagra.1718s0004, Cagra.1725s0054, Cagra.1725s0059, Cagra.1725s0076, Cagra.1742s0004, Cagra.1742s0016, Cagra.1742s0048,
Cagra.1752s0002, Cagra.1757s0017, Cagra.1772s0013, Cagra.1777s0008, Cagra.18121s0015, Cagra.18223s0002, Cagra.1822s0006, Cagra.1822s0018, Cagra.1822s0034, Cagra.1822s0091, Cagra.1850s0039, Cagra.1884s0011, Cagra.1891s0027, Cagra.1914s0037, Cagra.1945s0003, Cagra.1953s0001, Cagra.1960s0008, Cagra.1961s0002, Cagra.1961s0027, Cagra.1961s0030, Cagra.1961s0052, Cagra.1961s0058, Cagra.1968s0057, Cagra.1968s0092, Cagra.1968s0116,
Cagra.1968s0128, Cagra.1981s0037, Cagra.1995s0008, Cagra.2007s0013, Cagra.2007s0042, Cagra.2026s0019, Cagra.2026s0020, Cagra.20893s0005, Cagra.20893s0007, Cagra.20943s0007, Cagra.2098s0028, Cagra.2098s0070, Cagra.2098s0071, Cagra.2098s0076, Cagra.21096s0001, Cagra.21102s0002, Cagra.2117s0024, Cagra.2117s0027, Cagra.2117s0042, Cagra.2117s0065, Cagra.2129s0013, Cagra.2145s0001, Cagra.2145s0002, Cagra.2151s0007, Cagra.21650s0004,
Cagra.2174s0001, Cagra.2175s0043, Cagra.2175s0045, Cagra.2179s0013, Cagra.2179s0026, Cagra.2179s0036, Cagra.2179s0051, Cagra.2197s0024, Cagra.21986s0008, Cagra.21986s0009, Cagra.2236s0004, Cagra.2236s0005, Cagra.2236s0006, Cagra.2236s0017, Cagra.2238s0025, Cagra.2238s0030, Cagra.2238s0055, Cagra.2238s0097, Cagra.2238s0098, Cagra.2240s0009, Cagra.2240s0018, Cagra.2240s0020, Cagra.2240s0021, Cagra.2240s0022, Cagra.2240s0023,
Cagra.2240s0047, Cagra.2248s0021, Cagra.2252s0010, Cagra.2281s0004, Cagra.2281s0005, Cagra.2281s0007, Cagra.2281s0034, Cagra.22847s0002, Cagra.2306s0007, Cagra.2306s0018, Cagra.2315s0006, Cagra.2342s0003, Cagra.2346s0010, Cagra.2350s0031, Cagra.2350s0032, Cagra.2350s0033, Cagra.2350s0086, Cagra.2350s0090, Cagra.2350s0109, Cagra.2374s0024, Cagra.2374s0025, Cagra.2374s0030, Cagra.2374s0065, Cagra.2383s0010, Cagra.2418s0018,
Cagra.2418s0019, Cagra.2418s0024, Cagra.2418s0030, Cagra.2418s0032, Cagra.2438s0030, Cagra.2438s0031, Cagra.2438s0040, Cagra.2438s0041, Cagra.24395s0002, Cagra.2440s0002, Cagra.2471s0014, Cagra.2471s0020, Cagra.2471s0024, Cagra.2471s0038, Cagra.2471s0039, Cagra.2471s0054, Cagra.2489s0008, Cagra.2494s0004, Cagra.2515s0013, Cagra.2515s0033, Cagra.2515s0048, Cagra.2515s0052, Cagra.2515s0053, Cagra.2515s0056, Cagra.2515s0057,
Cagra.2515s0062, Cagra.2515s0063, Cagra.2515s0069, Cagra.2516s0012, Cagra.2519s0018, Cagra.2519s0027, Cagra.2519s0035, Cagra.2519s0041, Cagra.2519s0055, Cagra.2524s0003, Cagra.2524s0004, Cagra.2527s0002, Cagra.2564s0012, Cagra.2564s0013, Cagra.25917s0002, Cagra.25917s0003, Cagra.25917s0005, Cagra.25917s0006, Cagra.25917s0009, Cagra.25917s0010, Cagra.25917s0014, Cagra.2622s0001, Cagra.2622s0024, Cagra.2625s0005, Cagra.26283s0001,
Cagra.2641s0008, Cagra.2641s0011, Cagra.2641s0013, Cagra.2641s0018, Cagra.2692s0026, Cagra.2766s0005, Cagra.2848s0088, Cagra.2897s0008, Cagra.2897s0023, Cagra.2897s0024, Cagra.2935s0010, Cagra.2961s0016, Cagra.2961s0022, Cagra.2961s0038, Cagra.2991s0028, Cagra.2991s0029, Cagra.2991s0036, Cagra.3126s0001, Cagra.3126s0017, Cagra.3126s0019, Cagra.3126s0022, Cagra.3138s0002, Cagra.3166s0007, Cagra.3166s0064, Cagra.3181s0020,
Cagra.3198s0002, Cagra.3217s0013, Cagra.3285s0006, Cagra.3285s0016, Cagra.3325s0009, Cagra.3346s0009, Cagra.3346s0028, Cagra.3356s0001, Cagra.3356s0002, Cagra.3356s0059, Cagra.3364s0001, Cagra.3366s0013, Cagra.3373s0038, Cagra.3373s0050, Cagra.3418s0002, Cagra.3467s0001, Cagra.3467s0005, Cagra.3467s0040, Cagra.3501s0010, Cagra.3501s0026, Cagra.3501s0032, Cagra.3501s0067, Cagra.3501s0071, Cagra.3501s0076, Cagra.3501s0099,
Cagra.3501s0136, Cagra.3501s0138, Cagra.3501s0157, Cagra.3514s0003, Cagra.3514s0004, Cagra.3517s0013, Cagra.3517s0017, Cagra.3517s0039, Cagra.3517s0040, Cagra.3517s0052, Cagra.3519s0022, Cagra.3519s0023, Cagra.3519s0032, Cagra.3519s0033, Cagra.3527s0004, Cagra.3527s0013, Cagra.3527s0031, Cagra.3527s0035, Cagra.3528s0019, Cagra.3598s0005, Cagra.3598s0008, Cagra.3598s0010, Cagra.3598s0011, Cagra.3598s0017, Cagra.3631s0010,
Cagra.3631s0011, Cagra.3641s0008, Cagra.3648s0001, Cagra.3706s0003, Cagra.3706s0004, Cagra.3706s0019, Cagra.3706s0022, Cagra.3706s0023, Cagra.3745s0010, Cagra.3782s0010, Cagra.3807s0042, Cagra.3807s0052, Cagra.3924s0001, Cagra.3930s0008, Cagra.3954s0014, Cagra.3954s0015, Cagra.3954s0024, Cagra.3976s0003, Cagra.4003s0007, Cagra.4003s0013, Cagra.4006s0019, Cagra.4006s0020, Cagra.4006s0023, Cagra.4006s0037, Cagra.4031s0015,
Cagra.4031s0027, Cagra.4031s0036, Cagra.4031s0044, Cagra.4031s0053, Cagra.4082s0031, Cagra.4091s0014, Cagra.4091s0022, Cagra.4093s0017, Cagra.4093s0027, Cagra.4138s0040, Cagra.4153s0009, Cagra.4153s0010, Cagra.4153s0012, Cagra.4237s0016, Cagra.4237s0017, Cagra.4237s0018, Cagra.4243s0014, Cagra.4268s0006, Cagra.4290s0008, Cagra.4395s0027, Cagra.4395s0059, Cagra.4395s0165, Cagra.4395s0169, Cagra.4396s0006, Cagra.4396s0030,
Cagra.4396s0054, Cagra.4396s0072, Cagra.4399s0010, Cagra.4456s0008, Cagra.4553s0022, Cagra.4610s0006, Cagra.4622s0005, Cagra.4686s0005, Cagra.4686s0008, Cagra.4686s0016, Cagra.4686s0017, Cagra.4686s0018, Cagra.4694s0004, Cagra.4714s0005, Cagra.4739s0001, Cagra.4845s0007, Cagra.4845s0009, Cagra.4894s0008, Cagra.4894s0019, Cagra.4909s0007, Cagra.4923s0006, Cagra.4923s0007, Cagra.4978s0002, Cagra.5070s0022, Cagra.5118s0017,
Cagra.5118s0033, Cagra.5118s0034, Cagra.5120s0003, Cagra.5120s0004, Cagra.5163s0006, Cagra.5163s0007, Cagra.5222s0005, Cagra.5249s0004, Cagra.5323s0008, Cagra.5414s0024, Cagra.5414s0036, Cagra.5414s0052, Cagra.5414s0053, Cagra.5416s0003, Cagra.5494s0007, Cagra.5525s0001, Cagra.5557s0007, Cagra.5575s0005, Cagra.5588s0003, Cagra.5641s0011, Cagra.5742s0007, Cagra.5742s0017, Cagra.5961s0006, Cagra.6034s0001, Cagra.6034s0002,
Cagra.6054s0003, Cagra.6133s0021, Cagra.6133s0030, Cagra.6133s0034, Cagra.6160s0007, Cagra.6164s0002, Cagra.6254s0008, Cagra.6254s0009, Cagra.6254s0012, Cagra.6254s0013, Cagra.6254s0025, Cagra.6263s0007, Cagra.6362s0001, Cagra.6414s0002, Cagra.6414s0003, Cagra.6594s0011, Cagra.6624s0011, Cagra.6624s0028, Cagra.6624s0041, Cagra.6748s0006, Cagra.6767s0002, Cagra.6777s0011, Cagra.6788s0001, Cagra.6845s0031, Cagra.6845s0053,
Cagra.6845s0074, Cagra.6845s0076, Cagra.6845s0077, Cagra.6942s0001, Cagra.6942s0044, Cagra.6943s0013, Cagra.6952s0016, Cagra.7055s0010, Cagra.7242s0007, Cagra.7352s0008, Cagra.7393s0015, Cagra.7526s0020, Cagra.7526s0029, Cagra.7865s0011, Cagra.7974s0002, Cagra.8005s0003, Cagra.8005s0022, Cagra.8024s0008, Cagra.8164s0004, Cagra.8372s0007, Cagra.8418s0002, Cagra.8563s0001, Cagra.8632s0012, Cagra.8874s0008, Cagra.8874s0012,
Cagra.8967s0011, Cagra.8996s0004, Cagra.9017s0005, Cagra.9070s0001, Cagra.9128s0003, Cagra.9217s0005, Cagra.9490s0007, Cagra.9501s0009, Cagra.9536s0002, Cagra.9566s0006, Cagra.9568s0004, Cagra.9616s0001, Cagra.9785s0006, Cagra.9801s0010

Regulon: Cagra.2935s0012 targets
